Metabolic network bigg_iAF987 of Geobacter metallireducens (strain ATCC 53774 / DSM 7210 / GS-15): one group of reactions.

- Ferrochelatase (FCLT): protoporphyrin IX + Fe(2+) => heme b + 2 H(+) [cytoplasm]. Genes: Gmet_0019

Group: Lyases: aTP-independent chelatases (EC 4.98)
